Organism: Gramella jeungdoensis. Proteins placed by automatic annotation (unreviewed entries).

Sub-pathway: N-formimidoyl-L-glutamate from L-histidine
Step 1 of 3: histidine ammonia-lyase (EC 4.3.1.3). Genes: hutH (E2488_12515, A0A4Y8AQF7)
  L-histidine = trans-urocanate + NH4(+) [RHEA:21232]
Step 2 of 3: urocanate hydratase (EC 4.2.1.49). Genes: E2488_12510 (A0A4Y8ARJ8)
  4-imidazolone-5-propanoate = trans-urocanate + H2O [RHEA:13101]
Step 3 of 3: imidazolonepropionase (EC 3.5.2.7). Genes: hutI (E2488_12505, A0A4Y8ARY0)
  4-imidazolone-5-propanoate + H2O = N-formimidoyl-L-glutamate [RHEA:23660]

Not placed at a step:
Other members. Genes: ftcD (E2488_00650, A0A4Y8AWJ1)

Pathway: L-histidine degradation into L-glutamate (amino-acid degradation) in Gramella jeungdoensis.
